EMBL GEMs Bradyrhizobium icense LMTR 13: Other Amino Acid Metabolism
Organism: Bradyrhizobium icense LMTR 13
4 reactions and 5 genes.
The model file names no subsystems; reactions are grouped by the subsystem or pathway that their identifiers have in BiGG, VMH, KEGG or MetaCyc, so a group may be only a fragment of its pathway.

reaction | equation | compartment | EC | gene rule | PMID
Amidase | H2O + Acetamide => Acetate + Ammonium | cytosol | 3.5.1.4 | WP_065730712.1 or WP_065730772.1 | -
Choline dehydrogenase | Choline + NAD+ => Betaine aldehyde + H+ + NADH | cytosol | 1.1.1.1 | WP_065731252.1 | -
D amino acid oxidase | D-Alanine + H2O + O2 => Hydrogen peroxide + Ammonium + Pyruvate | cytosol | 1.4.3.3 | WP_065728079.1 | -
G glutamyltransferase | L-Alanine + Reduced glutathione => Cys-Gly + 5 L Glutamyl L alanine | cytosol | 2.3.2.2 | WP_065730740.1 | -